MapMan bin: RNA processing > RNA modification > adenosine deamination > tRNA adenosine deaminase (TAD1)
Species: Oryza sativa ssp. indica
Database: MapMan bin assignment (PLAZA 5.0)
Identifier: 16.5.1.1
Parent bin: RNA processing > RNA modification > adenosine deamination

Genes assigned to this bin (1):
- OsR498G0409511300.01
